L-arginine degradation via ADI pathway in Phycicoccus endophyticus

Class: Amino-acid degradation. Proteins placed by automatic annotation (unreviewed entries).

Sub-pathway: carbamoyl phosphate from L-arginine
Step 1 of 2: arginine deiminase (EC 3.5.3.6). Genes: arcA (H9L10_13040, A0A7G9R0L8), arcA (H9L10_04750, A0A7G9R418)
  L-arginine + H2O = L-citrulline + NH4(+) [RHEA:19597]
